Pathway: Purine metabolism - Hydrogenophaga crocea
KEGG pathway hcz00230
Organism: Hydrogenophaga crocea (Prokaryotes > Bacteria > Betaproteobacteria > Hydrogenophaga)
Derived from the reference map by orthology, which does not show that the pathway is active here.
Class: Metabolism > Nucleotide metabolism

## De novo purine biosynthesis, PRPP + glutamine => IMP (module M00048, complete in this genome)
(1) 5-Phospho-alpha-D-ribose 1-diphosphate + L-Glutamine => 5-Phosphoribosylamine. 5-Phosphoribosylamine + Diphosphate + L-Glutamate <=> L-Glutamine + 5-Phospho-alpha-D-ribose 1-diphosphate + H2O (R01072, EC 2.4.2.14). Catalysed by amidophosphoribosyltransferase: purF (G9Q37_01760).
(2) 5-Phosphoribosylamine => 5'-Phosphoribosylglycinamide. ATP + 5-Phosphoribosylamine + Glycine <=> ADP + Orthophosphate + 5'-Phosphoribosylglycinamide (R04144, EC 6.3.4.13). Catalysed by phosphoribosylamine---glycine ligase: purD (G9Q37_06520).
(3) 5'-Phosphoribosylglycinamide => 5'-Phosphoribosyl-N-formylglycinamide. 10-Formyltetrahydrofolate + 5'-Phosphoribosylglycinamide <=> Tetrahydrofolate + 5'-Phosphoribosyl-N-formylglycinamide (R04325, EC 2.1.2.2). Catalysed by phosphoribosylglycinamide formyltransferase 1: G9Q37_11740. Alternatively: Formate + ATP + 5'-Phosphoribosylglycinamide <=> ADP + Orthophosphate + 5'-Phosphoribosyl-N-formylglycinamide (R06974, EC 6.3.1.21). Catalysed by phosphoribosylglycinamide formyltransferase 2: purT (G9Q37_13315).
(4) 5'-Phosphoribosyl-N-formylglycinamide => 2-(Formamido)-N1-(5'-phosphoribosyl)acetamidine. ATP + 5'-Phosphoribosyl-N-formylglycinamide + L-Glutamine + H2O <=> ADP + Orthophosphate + 2-(Formamido)-N1-(5'-phosphoribosyl)acetamidine + L-Glutamate (R04463, EC 6.3.5.3). Catalysed by phosphoribosylformylglycinamidine synthase: purL (G9Q37_08520).
(5) 2-(Formamido)-N1-(5'-phosphoribosyl)acetamidine => Aminoimidazole ribotide. ATP + 2-(Formamido)-N1-(5'-phosphoribosyl)acetamidine <=> ADP + Orthophosphate + Aminoimidazole ribotide (R04208, EC 6.3.3.1). Catalysed by phosphoribosylformylglycinamidine cyclo-ligase: G9Q37_02365.
(6) Aminoimidazole ribotide => 5-Carboxyamino-1-(5-phospho-D-ribosyl)imidazole. ATP + Aminoimidazole ribotide + HCO3- <=> ADP + Orthophosphate + 5-Carboxyamino-1-(5-phospho-D-ribosyl)imidazole (R07404, EC 6.3.4.18). Catalysed by 5-(carboxyamino)imidazole ribonucleotide synthase: G9Q37_14465.
(7) 5-Carboxyamino-1-(5-phospho-D-ribosyl)imidazole <=> 1-(5-Phospho-D-ribosyl)-5-amino-4-imidazolecarboxylate (R07405, EC 5.4.99.18). Catalysed by 5-(carboxyamino)imidazole ribonucleotide mutase: purE (G9Q37_14460).
(8) 1-(5-Phospho-D-ribosyl)-5-amino-4-imidazolecarboxylate <=> 1-(5'-Phosphoribosyl)-5-amino-4-(N-succinocarboxamide)-imidazole. ATP + 1-(5-Phospho-D-ribosyl)-5-amino-4-imidazolecarboxylate + L-Aspartate <=> ADP + Orthophosphate + 1-(5'-Phosphoribosyl)-5-amino-4-(N-succinocarboxamide)-imidazole (R04591, EC 6.3.2.6). Catalysed by phosphoribosylaminoimidazole-succinocarboxamide synthase: G9Q37_14450.
(9) 1-(5'-Phosphoribosyl)-5-amino-4-(N-succinocarboxamide)-imidazole <=> 1-(5'-Phosphoribosyl)-5-amino-4-imidazolecarboxamide. 1-(5'-Phosphoribosyl)-5-amino-4-(N-succinocarboxamide)-imidazole <=> Fumarate + 1-(5'-Phosphoribosyl)-5-amino-4-imidazolecarboxamide (R04559, EC 4.3.2.2). Catalysed by adenylosuccinate lyase: purB (G9Q37_16805).
(10) 1-(5'-Phosphoribosyl)-5-amino-4-imidazolecarboxamide => 1-(5'-Phosphoribosyl)-5-formamido-4-imidazolecarboxamide. 10-Formyltetrahydrofolate + 1-(5'-Phosphoribosyl)-5-amino-4-imidazolecarboxamide <=> Tetrahydrofolate + 1-(5'-Phosphoribosyl)-5-formamido-4-imidazolecarboxamide (R04560, EC 2.1.2.3). Catalysed by phosphoribosylaminoimidazolecarboxamide formyltransferase / IMP cyclohydrolase: purH (G9Q37_12300).
(11) 1-(5'-Phosphoribosyl)-5-formamido-4-imidazolecarboxamide <=> IMP. IMP + H2O <=> 1-(5'-Phosphoribosyl)-5-formamido-4-imidazolecarboxamide (R01127, EC 3.5.4.10). Catalysed by phosphoribosylaminoimidazolecarboxamide formyltransferase / IMP cyclohydrolase: purH.

## Adenine ribonucleotide degradation, AMP => Urate (module M00958, complete in this genome)
(1) AMP => IMP. Reaction R00181. No gene is listed for this step.
(2) IMP => Inosine. IMP + H2O <=> Inosine + Orthophosphate (R01126, EC 3.1.3.5). Catalysed by 5'-nucleotidase: G9Q37_20540; 5'/3'-nucleotidase: surE (G9Q37_09590); 5'-nucleotidase / UDP-sugar diphosphatase: G9Q37_00340.
(3) From the substrate of step 1: AMP => Adenosine. AMP + H2O <=> Adenosine + Orthophosphate (R00183, EC 3.1.3.5). Catalysed by 5'-nucleotidase: G9Q37_20540; 5'/3'-nucleotidase: surE; 5'-nucleotidase / UDP-sugar diphosphatase: G9Q37_00340.
(4) Adenosine => Inosine. Adenosine + H2O <=> Inosine + Ammonia (R01560, EC 3.5.4.4). Catalysed by purine-nucleoside/S-methyl-5'-thioadenosine phosphorylase / adenosine deaminase: pgeF (G9Q37_06670).
(5) Inosine <=> Hypoxanthine. Inosine + Orthophosphate <=> Hypoxanthine + alpha-D-Ribose 1-phosphate (R01863, EC 2.4.2.1). Catalysed by purine-nucleoside/S-methyl-5'-thioadenosine phosphorylase / adenosine deaminase: pgeF; purine/pyrimidine-nucleoside phosphorylase: G9Q37_01735.
(6) Hypoxanthine => Xanthine. Hypoxanthine + NAD+ + H2O <=> Xanthine + NADH + H+ (R01768, EC 1.17.1.4). Catalysed by xanthine dehydrogenase small subunit: xdhA (G9Q37_01340); xanthine dehydrogenase large subunit: xdhB (G9Q37_01335).
(7) Xanthine => Urate. Xanthine + NAD+ + H2O <=> Urate + NADH + H+ (R02103, EC 1.17.1.4). Catalysed by xanthine dehydrogenase small subunit: xdhA; xanthine dehydrogenase large subunit: xdhB.

## Guanine ribonucleotide biosynthesis, IMP => GDP,GTP (module M00050, complete in this genome)
(1) IMP => Xanthosine 5'-phosphate. IMP + NAD+ + H2O <=> Xanthosine 5'-phosphate + NADH + H+ (R01130, EC 1.1.1.205). Catalysed by IMP dehydrogenase: guaB (G9Q37_07085).
(2) Xanthosine 5'-phosphate => GMP. ATP + Xanthosine 5'-phosphate + Ammonia <=> AMP + Diphosphate + GMP (R01230, EC 6.3.5.2). Catalysed by GMP synthase (glutamine-hydrolysing): guaA (G9Q37_07090). Alternatively: ATP + Xanthosine 5'-phosphate + L-Glutamine + H2O <=> AMP + Diphosphate + GMP + L-Glutamate (R01231, EC 6.3.5.2). Catalysed by GMP synthase (glutamine-hydrolysing): guaA.
(3) GMP <=> GDP. ATP + GMP <=> ADP + GDP (R00332, EC 2.7.4.8). Catalysed by guanylate kinase: gmk (G9Q37_11305).
(4) GDP <=> GTP. ATP + GDP <=> ADP + GTP (R00330, EC 2.7.4.6). Catalysed by nucleoside-diphosphate kinase: ndk (G9Q37_08645).

## Adenine ribonucleotide biosynthesis, IMP => ADP,ATP (module M00049, complete in this genome)
(1) IMP => N6-(1,2-Dicarboxyethyl)-AMP. GTP + IMP + L-Aspartate <=> GDP + Orthophosphate + N6-(1,2-Dicarboxyethyl)-AMP (R01135, EC 6.3.4.4). Catalysed by adenylosuccinate synthase: G9Q37_08570.
(2) N6-(1,2-Dicarboxyethyl)-AMP => AMP. N6-(1,2-Dicarboxyethyl)-AMP <=> Fumarate + AMP (R01083, EC 4.3.2.2). Catalysed by adenylosuccinate lyase: purB.
(3) AMP <=> ADP. ATP + AMP <=> 2 ADP (R00127, EC 2.7.4.3). Catalysed by adenylate kinase: adk (G9Q37_06315).
(4) ADP <=> ATP. ATP + NDP <=> ADP + Nucleoside triphosphate (R00331, EC 2.7.4.6). Catalysed by nucleoside-diphosphate kinase: ndk.

## Deoxyribonucleotide biosynthesis, ADP/GDP/CDP/UDP => dATP/dGTP/dCTP/dUTP (module M00053, complete in this genome)
(1) ADP => dADP. dADP + Thioredoxin disulfide + H2O <=> Thioredoxin + ADP (R02017, EC 1.17.4.1). Catalysed by ribonucleoside-diphosphate reductase alpha chain: G9Q37_12480; ribonucleoside-diphosphate reductase beta chain: G9Q37_12485.
(2) dADP <=> dATP. ATP + dADP <=> ADP + dATP (R01137, EC 2.7.4.6). Catalysed by nucleoside-diphosphate kinase: ndk.
(3) New starting compound: GDP => dGDP. dGDP + Thioredoxin disulfide + H2O <=> GDP + Thioredoxin (R02019, EC 1.17.4.1). Catalysed by ribonucleoside-diphosphate reductase alpha chain: G9Q37_12480; ribonucleoside-diphosphate reductase beta chain: G9Q37_12485.
(4) dGDP <=> dGTP. ATP + dGDP <=> ADP + dGTP (R01857, EC 2.7.4.6). Catalysed by nucleoside-diphosphate kinase: ndk.
(5) New starting compound: CDP => dCDP. dCDP + Thioredoxin disulfide + H2O <=> Thioredoxin + CDP (R02024, EC 1.17.4.1). Catalysed by ribonucleoside-diphosphate reductase alpha chain: G9Q37_12480; ribonucleoside-diphosphate reductase beta chain: G9Q37_12485.
(6) dCDP => dCTP. ATP + dCDP <=> ADP + dCTP (R02326, EC 2.7.4.6). Catalysed by nucleoside-diphosphate kinase: ndk.
(7) New starting compound: UDP => dUDP. dUDP + Thioredoxin disulfide + H2O <=> Thioredoxin + UDP (R02018, EC 1.17.4.1). Catalysed by ribonucleoside-diphosphate reductase alpha chain: G9Q37_12480; ribonucleoside-diphosphate reductase beta chain: G9Q37_12485.
(8) dUDP => dUTP. ATP + dUDP <=> ADP + dUTP (R02331, EC 2.7.4.6). Catalysed by nucleoside-diphosphate kinase: ndk.

## Guanine ribonucleotide degradation, GMP => Urate (module M00959, complete in this genome)
(1) GMP => Guanosine. GMP + H2O <=> Guanosine + Orthophosphate (R01227, EC 3.1.3.5). Catalysed by 5'-nucleotidase: G9Q37_20540; 5'/3'-nucleotidase: surE; 5'-nucleotidase / UDP-sugar diphosphatase: G9Q37_00340.
(2) Guanosine <=> Guanine. Guanosine + Orthophosphate <=> Guanine + alpha-D-Ribose 1-phosphate (R02147, EC 2.4.2.1). Catalysed by purine-nucleoside/S-methyl-5'-thioadenosine phosphorylase / adenosine deaminase: pgeF; purine/pyrimidine-nucleoside phosphorylase: G9Q37_01735.
(3) Guanine => Xanthine. Guanine + H2O <=> Xanthine + Ammonia (R01676, EC 3.5.4.3). Catalysed by guanine deaminase: guaD (G9Q37_01390).
(4) Xanthine => Urate. Reaction R02103 (xdhA, xdhB), as in step 7 of module M00958.

## Further reactions
* 5-Hydroxyisourate => 5-Hydroxy-2-oxo-4-ureido-2,5-dihydro-1H-imidazole-5-carboxylate. 5-Hydroxyisourate + H2O <=> 5-Hydroxy-2-oxo-4-ureido-2,5-dihydro-1H-imidazole-5-carboxylate (R06601, EC 3.5.2.17). Catalysed by 5-hydroxyisourate hydrolase: uraH (G9Q37_01965).
* (S)-Allantoin <=> Allantoate. (S)-Allantoin + H2O <=> Allantoate (R02425, EC 3.5.2.5). Catalysed by allantoinase: puuE (G9Q37_01955).
* D-Ribose 5-phosphate => 5-Phospho-alpha-D-ribose 1-diphosphate. ATP + D-Ribose 5-phosphate <=> AMP + 5-Phospho-alpha-D-ribose 1-diphosphate (R01049, EC 2.7.6.1). Catalysed by ribose-phosphate pyrophosphokinase: G9Q37_11390.
* 1-(5'-Phosphoribosyl)-5-amino-4-imidazolecarboxamide <=> 5-Amino-4-imidazolecarboxyamide. 1-(5'-Phosphoribosyl)-5-amino-4-imidazolecarboxamide + Diphosphate <=> 5-Amino-4-imidazolecarboxyamide + 5-Phospho-alpha-D-ribose 1-diphosphate (R04378, EC 2.4.2.7). Catalysed by adenine phosphoribosyltransferase: G9Q37_17120.
* AMP => Adenine. AMP + H2O <=> Adenine + D-Ribose 5-phosphate (R00182, EC 3.2.2.4). Catalysed by AMP nucleosidase: G9Q37_13300.
* Adenine => Hypoxanthine. Adenine + H2O <=> Hypoxanthine + Ammonia (R01244, EC 3.5.4.2). Catalysed by adenine deaminase: G9Q37_01375.
* dAMP <=> dADP. ATP + dAMP <=> ADP + dADP (R01547, EC 2.7.4.3). Catalysed by adenylate kinase: adk.
* dAMP <=> Deoxyadenosine. dAMP + H2O <=> Deoxyadenosine + Orthophosphate (R02088, EC 3.1.3.5). Catalysed by 5'-nucleotidase: G9Q37_20540; 5'/3'-nucleotidase: surE; 5'-nucleotidase / UDP-sugar diphosphatase: G9Q37_00340.
* AMP <=> Adenine. AMP + Diphosphate <=> Adenine + 5-Phospho-alpha-D-ribose 1-diphosphate (R00190, EC 2.4.2.7). Catalysed by adenine phosphoribosyltransferase: G9Q37_17120.
* Adenosine <=> AMP. ATP + Adenosine <=> ADP + AMP (R00185, EC 2.7.1.20). Catalysed by adenosine kinase: G9Q37_12495.
* Adenosine <=> Adenine. Adenosine + Orthophosphate <=> Adenine + alpha-D-Ribose 1-phosphate (R01561, EC 2.4.2.1). Catalysed by purine-nucleoside/S-methyl-5'-thioadenosine phosphorylase / adenosine deaminase: pgeF; purine/pyrimidine-nucleoside phosphorylase: G9Q37_01735.
* Xanthosine 5'-phosphate => Xanthosine. Xanthosine 5'-phosphate + H2O <=> Xanthosine + Orthophosphate (R02719, EC 3.1.3.5). Catalysed by 5'-nucleotidase: G9Q37_20540; 5'/3'-nucleotidase: surE; 5'-nucleotidase / UDP-sugar diphosphatase: G9Q37_00340.
* Xanthosine <=> Xanthine. Xanthosine + Orthophosphate <=> Xanthine + alpha-D-Ribose 1-phosphate (R02297, EC 2.4.2.1). Catalysed by purine/pyrimidine-nucleoside phosphorylase: G9Q37_01735.
* (S)-Allantoin <=> (R)(-)-Allantoin (R03925, EC 5.1.99.3). Catalysed by allantoin racemase: G9Q37_20475.
* Urea => HCO3- + Ammonia. Urea + 2 H2O <=> HCO3- + 2 Ammonia (R13420, EC 3.5.1.5). Catalysed by urease subunit alpha: ureC (G9Q37_11205); urease subunit beta: G9Q37_11200; urease subunit gamma: G9Q37_11190.
* Oxamate => Oxalate + Ammonia. Oxamate + H2O <=> Oxalate + Ammonia (R11617, EC 3.5.1.126). Catalysed by oxamate amidohydrolase: G9Q37_16325.
* P1,P4-Bis(5'-adenosyl)tetraphosphate => ADP. P1,P4-Bis(5'-adenosyl)tetraphosphate + H2O <=> 2 ADP (R00125, EC 3.6.1.41). Catalysed by bis(5'-nucleosyl)-tetraphosphatase (symmetrical): G9Q37_01460.
* ATP => 3',5'-Cyclic AMP. ATP <=> 3',5'-Cyclic AMP + Diphosphate (R00089, EC 4.6.1.1). Catalysed by adenylate cyclase: G9Q37_07460.
* 3',5'-Cyclic AMP => AMP. 3',5'-Cyclic AMP + H2O <=> AMP (R00191, EC 3.1.4.53). Catalysed by 3',5'-cyclic-AMP phosphodiesterase: G9Q37_02985, G9Q37_03800.
* GMP => IMP. IMP + Ammonia + NADP+ <=> GMP + NADPH + H+ (R01134, EC 1.7.1.7). Catalysed by GMP reductase: G9Q37_10735.
* dGTP => dGMP. dGTP + H2O <=> dGMP + Diphosphate (R01855, EC 3.6.1.-). Catalysed by XTP/dITP diphosphohydrolase: G9Q37_11280.
* dGMP <=> Deoxyguanosine. dGMP + H2O <=> Deoxyguanosine + Orthophosphate (R01968, EC 3.1.3.5). Catalysed by 5'-nucleotidase: G9Q37_20540; 5'/3'-nucleotidase: surE; 5'-nucleotidase / UDP-sugar diphosphatase: G9Q37_00340.
* dGMP <=> dGDP. ATP + dGMP <=> ADP + dGDP (R02090, EC 2.7.4.8). Catalysed by guanylate kinase: gmk.
* N6-Succino-2-amino-2'-deoxyadenylate => dZMP. N6-Succino-2-amino-2'-deoxyadenylate <=> dZMP + Fumarate (R12851, EC 4.3.2.2). Catalysed by adenylosuccinate lyase: purB.
* dZMP => dZDP. dZMP + ATP <=> dZDP + ADP (R12852, EC 2.7.4.8). Catalysed by guanylate kinase: gmk.
* dZDP => dZTP. dZDP + ATP <=> dZTP + ADP (R12853, EC 2.7.4.6). Catalysed by nucleoside-diphosphate kinase: ndk.
* dGTP => Deoxyguanosine. dGTP + H2O <=> Deoxyguanosine + Triphosphate (R01856, EC 3.1.5.1). Catalysed by dGTPase: G9Q37_20800.
* GTP => Guanosine 3'-diphosphate 5'-triphosphate. ATP + GTP <=> AMP + Guanosine 3'-diphosphate 5'-triphosphate (R00429, EC 2.7.6.5). Catalysed by GTP pyrophosphokinase: G9Q37_08915; GTP diphosphokinase / guanosine-3',5'-bis(diphosphate) 3'-diphosphatase: G9Q37_11315.
* Guanosine 3'-diphosphate 5'-triphosphate <=> Guanosine 3',5'-bis(diphosphate). Guanosine 3'-diphosphate 5'-triphosphate + H2O <=> Guanosine 3',5'-bis(diphosphate) + Orthophosphate (R03409, EC 3.6.1.11, 3.6.1.40). Catalysed by exopolyphosphatase / guanosine-5'-triphosphate,3'-diphosphate pyrophosphatase: G9Q37_07955.
* Guanosine 3',5'-bis(diphosphate) <=> GDP. Guanosine 3',5'-bis(diphosphate) + H2O <=> GDP + Diphosphate (R00336, EC 3.1.7.2). Catalysed by GTP diphosphokinase / guanosine-3',5'-bis(diphosphate) 3'-diphosphatase: G9Q37_11315.
* GTP => 3',5'-Cyclic GMP. GTP <=> 3',5'-Cyclic GMP + Diphosphate (R00434, EC 4.6.1.1). Catalysed by adenylate cyclase: G9Q37_07460.
* IDP <=> ITP. ATP + IDP <=> ADP + ITP (R00722, EC 2.7.4.6). Catalysed by nucleoside-diphosphate kinase: ndk.
* ITP => IMP. ITP + H2O <=> IMP + Diphosphate (R00720, EC 3.6.1.66). Catalysed by XTP/dITP diphosphohydrolase: G9Q37_11280.
* ADP-ribose => D-Ribose 5-phosphate. ADP-ribose + H2O <=> AMP + D-Ribose 5-phosphate (R01054, EC 3.6.1.13, 3.6.1.-). Catalysed by ADP-ribose diphosphatase: G9Q37_03230.
* XTP => Xanthosine 5'-phosphate. XTP + H2O <=> Xanthosine 5'-phosphate + Diphosphate (R02720, EC 3.6.1.66). Catalysed by XTP/dITP diphosphohydrolase: G9Q37_11280.
* dIDP <=> dITP. ATP + dIDP <=> ADP + dITP (R03530, EC 2.7.4.6). Catalysed by nucleoside-diphosphate kinase: ndk.
* dITP => 2'-Deoxyinosine 5'-phosphate. dITP + H2O <=> 2'-Deoxyinosine 5'-phosphate + Diphosphate (R03531, EC 3.6.1.66). Catalysed by XTP/dITP diphosphohydrolase: G9Q37_11280.
* 3'-AMP => Adenosine. 3'-AMP + H2O <=> Adenosine + Orthophosphate (R01562, EC 3.1.3.6). Catalysed by 5'/3'-nucleotidase: surE.
* Guanosine 3'-phosphate => Guanosine. Guanosine 3'-phosphate + H2O <=> Guanosine + Orthophosphate (R02148, EC 3.1.3.6). Catalysed by 5'/3'-nucleotidase: surE.
* Sulfate => Adenylyl sulfate. ATP + Sulfate <=> Diphosphate + Adenylyl sulfate (R00529, EC 2.7.7.4). Catalysed by sulfate adenylyltransferase subunit 1: G9Q37_08310; sulfate adenylyltransferase subunit 2: cysD (G9Q37_08305).

## Modules complete in this genome
* De novo purine biosynthesis, PRPP + glutamine => IMP (M00048)
* Adenine ribonucleotide biosynthesis, IMP => ADP,ATP (M00049)
* Guanine ribonucleotide biosynthesis, IMP => GDP,GTP (M00050)
* Deoxyribonucleotide biosynthesis, ADP/GDP/CDP/UDP => dATP/dGTP/dCTP/dUTP (M00053)
* PRPP biosynthesis, ribose-5P => PRPP (M00005)
* Guanine ribonucleotide degradation, GMP => Urate (M00959)
* Adenine ribonucleotide degradation, AMP => Urate (M00958)
